A KEGG organism pathway
Organism: Mycoplasma parvum (Prokaryotes > Bacteria > Mycoplasmatota > Mycoplasma)
Derived from the reference map by orthology, which does not show that the pathway is active here.
Only part of this genome's gene assignments is listed here.

[Genes]
  PRV_02130: 6-phosphofructokinase 1 [K00850; EC 2.7.1.11]
  PRV_02135: enolase 1/2/3 [K01689; EC 4.2.1.11]
  dnaK (PRV_02155): molecular chaperone DnaK [K04043]
  PRV_00305: ribonuclease R [K12573; EC 3.1.13.1]

This pathway is RNA degradation - Mycoplasma parvum.
KEGG pathway mpv03018
Class: Genetic Information Processing > Folding, sorting and degradation
